Organism: Mesorhizobium plurifarium. Proteins placed by automatic annotation (unreviewed entries).

Member: D-alanine--D-alanine ligase (EC 6.3.2.4). Genes: ddlA (MPL3356_110010, A0A090D9E1), ddlB (MPL3356_60446, A0A090E9I6)
  2 D-alanine + ATP = D-alanyl-D-alanine + ADP + phosphate + H(+) [RHEA:11224]
Member: UDP-N-acetylmuramate dehydrogenase (EC 1.3.1.98). Genes: murB (MPL3356_60447, A0A090G6C0)
  UDP-N-acetyl-alpha-D-muramate + NADP(+) = UDP-N-acetyl-3-O-(1-carboxyvinyl)-alpha-D-glucosamine + NADPH + H(+) [RHEA:12248]
Member: glutamate racemase (EC 5.1.1.3). Genes: murI (MPL3356_240058, A0A090DTC6)
  L-glutamate = D-glutamate [RHEA:12813]
Member: UDP-N-acetylmuramoyl-L-alanine--D-glutamate ligase (EC 6.3.2.9). Genes: murD (MPL3356_60451, A0A090EEQ6)
  UDP-N-acetyl-alpha-D-muramoyl-L-alanine + D-glutamate + ATP = UDP-N-acetyl-alpha-D-muramoyl-L-alanyl-D-glutamate + ADP + phosphate + H(+) [RHEA:16429]
Member: UDP-N-acetylglucosamine 1-carboxyvinyltransferase (EC 2.5.1.7). Genes: murA (MPL3356_310030, A0A090E088)
  phosphoenolpyruvate + UDP-N-acetyl-alpha-D-glucosamine = UDP-N-acetyl-3-O-(1-carboxyvinyl)-alpha-D-glucosamine + phosphate [RHEA:18681]
Member: UDP-N-acetylmuramate--L-alanine ligase (EC 6.3.2.8). Genes: murC (MPL3356_60448, A0A090E9J1)
  UDP-N-acetyl-alpha-D-muramate + L-alanine + ATP = UDP-N-acetyl-alpha-D-muramoyl-L-alanine + ADP + phosphate + H(+) [RHEA:23372]
Member: UDP-N-acetylmuramoyl-L-alanyl-D-glutamate--2,6-diaminopimelate ligase (EC 6.3.2.13). Genes: murE (MPL3356_60454, A0A090EF82)
  UDP-N-acetyl-alpha-D-muramoyl-L-alanyl-D-glutamate + meso-2,6-diaminopimelate + ATP = UDP-N-acetyl-alpha-D-muramoyl-L-alanyl-gamma-D-glutamyl-meso-2,6-diaminopimelate + ADP + phosphate + H(+) [RHEA:23676]
Member: peptidoglycan glycosyltransferase (EC 2.4.99.28). Genes: MPL3356_90204 (A0A090EFC8), mtgA (MPL3356_40438, A0A090ETI4), mrcA (MPL3356_230140, A0A090G547), MPL3356_60704 (A0A090G8T9)
  [GlcNAc-(1->4)-Mur2Ac(oyl-L-Ala-gamma-D-Glu-L-Lys-D-Ala-D-Ala)](n)-di-trans,octa-cis-undecaprenyl diphosphate + beta-D-GlcNAc-(1->4)-Mur2Ac(oyl-L-Ala-gamma-D-Glu-L-Lys-D-Ala-D-Ala)-di-trans,octa-cis-undecaprenyl diphosphate = [GlcNAc-(1->4)-Mur2Ac(oyl-L-Ala-gamma-D-Glu-L-Lys-D-Ala-D-Ala)](n+1)-di-trans,octa-cis-undecaprenyl diphosphate + di-trans,octa-cis-undecaprenyl diphosphate + H(+) [RHEA:23708]
Member: UDP-N-acetylmuramoyl-tripeptide--D-alanyl-D-alanine ligase (EC 6.3.2.10). Genes: murF (MPL3356_60453, A0A090G6D7)
  D-alanyl-D-alanine + UDP-N-acetyl-alpha-D-muramoyl-L-alanyl-gamma-D-glutamyl-meso-2,6-diaminopimelate + ATP = UDP-N-acetyl-alpha-D-muramoyl-L-alanyl-gamma-D-glutamyl-meso-2,6-diaminopimeloyl-D-alanyl-D-alanine + ADP + phosphate + H(+) [RHEA:28374]
Member: phospho-N-acetylmuramoyl-pentapeptide-transferase (EC 2.7.8.13). Genes: mraY (MPL3356_60452, A0A090E9J9)
  UDP-N-acetyl-alpha-D-muramoyl-L-alanyl-gamma-D-glutamyl-meso-2,6-diaminopimeloyl-D-alanyl-D-alanine + di-trans,octa-cis-undecaprenyl phosphate = di-trans,octa-cis-undecaprenyl diphospho-N-acetyl-alpha-D-muramoyl-L-alanyl-D-glutamyl-meso-2,6-diaminopimeloyl-D-alanyl-D-alanine + UMP [RHEA:28386]
Member: undecaprenyldiphospho-muramoylpentapeptide beta-N-acetylglucosaminyltransferase (EC 2.4.1.227). Genes: murG (MPL3356_60449, A0A090G6C6)
  di-trans,octa-cis-undecaprenyl diphospho-N-acetyl-alpha-D-muramoyl-L-alanyl-D-glutamyl-meso-2,6-diaminopimeloyl-D-alanyl-D-alanine + UDP-N-acetyl-alpha-D-glucosamine = di-trans,octa-cis-undecaprenyl diphospho-[N-acetyl-alpha-D-glucosaminyl-(1->4)]-N-acetyl-alpha-D-muramoyl-L-alanyl-D-glutamyl-meso-2,6-diaminopimeloyl-D-alanyl-D-alanine + UDP + H(+) [RHEA:31227]
Other members. Genes: MPL3356_160168 (A0A090DGI6), MPL3356_190023 (A0A090DI27), MPL3356_280037 (A0A090DPT1), MPL3356_230024 (A0A090DSC7), MPL3356_390315 (A0A090DZ83), MPL3356_40595 (A0A090E8P5), MPL3356_40727 (A0A090E9C4), MPL3356_220096 (A0A090FBM5), murJ (MPL3356_220102, A0A090FBN6), MPL3356_310022 (A0A090FMJ3), MPL3356_40555 (A0A090G025), MPL3356_570010 (A0A090G346), MPL3356_60161 (A0A090G4J0), MPL3356_300030 (A0A090GAR9), MPL3356_90182 (A0A090GRN7)

Pathway: peptidoglycan biosynthesis (cell wall biogenesis) in Mesorhizobium plurifarium.
